MapMan bin: DNA damage response > nucleotide excision repair (NER) > transcription-coupled nucleotide excision repair (TC-NER) > DNA repair protein (CSA)
Species: Vaccinium macrocarpon
Database: MapMan bin assignment (PLAZA 5.0)
Identifier: 14.6.2.1
Parent bin: DNA damage response > nucleotide excision repair (NER) > transcription-coupled nucleotide excision repair (TC-NER)

Genes assigned to this bin (1):
- vmacro22055
